Folate transport and metabolism - Caldimonas brevitalea
KEGG pathway pbh04981
Organism: Caldimonas brevitalea (Prokaryotes > Bacteria > Betaproteobacteria > Caldimonas)
The steps and any description are KEGG's general ones. This genome's genes are matched to them by orthology.
Class: Organismal Systems > Digestive system

Genes
AAW51_0561: 5-formyltetrahydrofolate cyclo-ligase [K01934; EC 6.3.3.2]
folA (AAW51_3318): diacylglycerol kinase [K00287; EC 1.5.1.3]
glyA (AAW51_0369): serine hydroxymethyltransferase [K00600; EC 2.1.2.1]
glyA (AAW51_1451): serine hydroxymethyltransferase [K00600; EC 2.1.2.1]
thyA (AAW51_3317): thymidylate synthase [K00560; EC 2.1.1.45]
AAW51_5075: 5-methyltetrahydrofolate--homocysteine methyltransferase [K00548; EC 2.1.1.13]
metH (AAW51_5078): 5-methyltetrahydrofolate--homocysteine methyltransferase [K00548; EC 2.1.1.13]
